One subsystem of EMBL GEMs Luteipulveratus mongoliensis MN07 A0370, a genome-scale metabolic model of Luteipulveratus mongoliensis MN07 A0370: 3 reactions and 6 genes.
The model file names no subsystems; reactions are grouped by the subsystem or pathway that their identifiers have in BiGG, VMH, KEGG or MetaCyc, so a group may be only a fragment of its pathway.

1. L-alanine dehydrogenase, EC 1.4.1.1
   L-Alanine + H2O + NAD+ → H+ + NADH + Ammonium + Pyruvate  (cytosol)
   Genes: WP_052589754.1 or WP_052591193.1

2. Pyridoxal-5-phosphate synthase
   Glyceraldehyde 3-phosphate + L-Glutamine + Alpha-D-Ribose 5-phosphate → L-Glutamate + H+ + 3 H2O + Phosphate + Pyridoxal 5'-phosphate  (cytosol)
   Genes: WP_052592712.1 and WP_052592727.1

3. Ornithine transacetylase, EC 2.3.1.35
   N2-Acetyl-L-ornithine + L-Glutamate ⇌ N-Acetyl-L-glutamate + Ornithine  (cytosol)
   Genes: WP_052591360.1 or WP_052592248.1

Subsystem: Amino Acid Metabolism